Organism: Segatella baroniae B14. Proteins placed by automatic annotation (unreviewed entries).

Sub-pathway: 3-deoxy-D-manno-octulosonate from D-ribulose 5-phosphate
Step 2 of 3: 3-deoxy-8-phosphooctulonate synthase (EC 2.5.1.55). Genes: kdsA (PBR_0684, D8DWP4)
  D-arabinose 5-phosphate + phosphoenolpyruvate + H2O = 3-deoxy-alpha-D-manno-2-octulosonate-8-phosphate + phosphate [RHEA:14053]

Pathway: 3-deoxy-D-manno-octulosonate biosynthesis (carbohydrate biosynthesis) in Segatella baroniae B14.
